Pathway: Basal transcription factors - Pleuronectes platessa (European plaice)
KEGG pathway pplt03022
Organism: Pleuronectes platessa (European plaice) (Eukaryotes > Animals > Fishes > other Teleostei)
Genes are placed on KEGG's reference pathway by orthology. The organism may not use every step.
Class: Genetic Information Processing > Transcription

Genes
cdk7 (128438102): cyclin-dependent kinase 7 [K02202; EC 2.7.11.22, 2.7.11.23]
tbp (128436692): transcription initiation factor TFIID TATA-box-binding protein [K03120]
128450649: transcription initiation factor TFIID TATA-box-binding protein [K03120]
tbpl2 (128451042): transcription initiation factor TFIID TATA-box-binding protein [K03120]
tbpl1 (128460122): transcription initiation factor TFIID TATA-box-binding protein [K03120]
gtf2a2 (128443276): transcription initiation factor TFIIA small subunit [K03123]
gtf2b (128454144): transcription initiation factor TFIIB [K03124]
128454583: transcription initiation factor TFIIB [K03124]
taf1 (128457052): transcription initiation factor TFIID subunit 1 isoform X1 [K03125; EC 2.3.1.48, 2.7.11.1]
taf12 (128449436): transcription initiation factor TFIID subunit 12 [K03126]
taf13 (128442079): transcription initiation factor TFIID subunit 13 [K03127]
taf2 (128449589): transcription initiation factor TFIID subunit 2 [K03128]
128441774: transcription initiation factor TFIID subunit 4 [K03129]
128444895: transcription initiation factor TFIID subunit 4 [K03129]
taf5l (128429975): transcription initiation factor TFIID subunit 5 [K03130]
taf5 (128436627): transcription initiation factor TFIID subunit 5 [K03130]
taf6l (128430499): transcription initiation factor TFIID subunit 6 [K03131]
taf6 (128457137): transcription initiation factor TFIID subunit 6 [K03131]
taf7 (128445896): transcription initiation factor TFIID subunit 7 [K03132]
taf10 (128442172): transcription initiation factor TFIID subunit 10 [K03134]
taf11 (128443104): transcription initiation factor TFIID subunit 11 [K03135]
gtf2e1 (128456304): transcription initiation factor TFIIE subunit alpha [K03136]
gtf2e2 (128437035): transcription initiation factor TFIIE subunit beta [K03137]
gtf2f1 (128457948): transcription initiation factor TFIIF subunit alpha [K03138]
gtf2f2a (128442210): transcription initiation factor TFIIF subunit beta [K03139; EC 5.6.2.-]
128456420: transcription initiation factor TFIIF subunit beta [K03139; EC 5.6.2.-]
gtf2h1 (128444438): transcription initiation factor TFIIH subunit 1 [K03141]
gtf2h2 (128438952): transcription initiation factor TFIIH subunit 2 [K03142]
gtf2h3 (128438401): transcription initiation factor TFIIH subunit 3 [K03143]
gtf2h4 (128461830): transcription initiation factor TFIIH subunit 4 [K03144]
ccnh (128438243): cyclin H [K06634]
mnat1 (128451064): CDK-activating kinase assembly factor MAT1 [K10842]
128459144: general transcription and DNA repair factor IIH helicase subunit XPB [K10843; EC 5.6.2.4]
ercc2 (128440693): general transcription and DNA repair factor IIH helicase subunit XPD [K10844; EC 5.6.2.3]
gtf2h5 (128460107): TFIIH basal transcription factor complex TTD-A subunit [K10845]
taf9 (128457021): transcription initiation factor TFIID subunit 9 [K14535]
taf8 (128442465): transcription initiation factor TFIID subunit 8 [K14649]
taf3 (128444357): transcription initiation factor TFIID subunit 3 [K14650]
